Valine, leucine and isoleucine degradation - Serinus canaria (common canary)
KEGG pathway scan00280
Organism: Serinus canaria (common canary) (Eukaryotes > Animals > Birds > Passeriformes)
The steps and any description are KEGG's general ones. This genome's genes are matched to them by orthology.
Class: Metabolism > Amino acid metabolism

## Propanoyl-CoA metabolism, propanoyl-CoA => succinyl-CoA (module M00741, complete in this genome)
Step 1: Propanoyl-CoA => (S)-Methylmalonyl-CoA. ATP + Propanoyl-CoA + HCO3- <=> ADP + Orthophosphate + (S)-Methylmalonyl-CoA (R01859, EC 6.4.1.3). Catalysed by propionyl-CoA carboxylase alpha subunit: PCCA (103812620); propionyl-CoA carboxylase beta subunit: PCCB (103815472).
Step 2: (S)-Methylmalonyl-CoA <=> (R)-Methylmalonyl-CoA. (R)-Methylmalonyl-CoA <=> (S)-Methylmalonyl-CoA (R02765, EC 5.1.99.1). Catalysed by methylmalonyl-CoA/ethylmalonyl-CoA epimerase: MCEE (103815968).
Step 3: (R)-Methylmalonyl-CoA <=> Succinyl-CoA (R00833, EC 5.4.99.2). Catalysed by methylmalonyl-CoA mutase: MMUT (103821161).

## Leucine degradation, leucine => acetoacetate + acetyl-CoA (module M00036, partly present)
Step 1: L-Leucine <=> 4-Methyl-2-oxopentanoate. L-Leucine + 2-Oxoglutarate <=> 4-Methyl-2-oxopentanoate + L-Glutamate (R01090, EC 2.6.1.42). Catalysed by branched-chain amino acid aminotransferase: BCAT1 (103820500).
Step 2: 4-Methyl-2-oxopentanoate + Enzyme N6-(lipoyl)lysine => [Dihydrolipoyllysine-residue (2-methylpropanoyl)transferase] S-(3-methylbutanoyl)dihydrolipoyllysine. 4-Methyl-2-oxopentanoate + Thiamin diphosphate <=> 3-Methyl-1-hydroxybutyl-ThPP + CO2 (R07601, EC 1.2.4.4). Catalysed by 2-oxoisovalerate dehydrogenase E1 component subunit beta: BCKDHB (103819615). Then: 3-Methyl-1-hydroxybutyl-ThPP + Enzyme N6-(lipoyl)lysine <=> [Dihydrolipoyllysine-residue (2-methylpropanoyl)transferase] S-(3-methylbutanoyl)dihydrolipoyllysine + Thiamin diphosphate (R07602, EC 1.2.4.4). Catalysed by 2-oxoisovalerate dehydrogenase E1 component subunit beta: BCKDHB.
Step 3: [Dihydrolipoyllysine-residue (2-methylpropanoyl)transferase] S-(3-methylbutanoyl)dihydrolipoyllysine => 3-Methylbutanoyl-CoA + Enzyme N6-(dihydrolipoyl)lysine. 3-Methylbutanoyl-CoA + Enzyme N6-(dihydrolipoyl)lysine <=> CoA + [Dihydrolipoyllysine-residue (2-methylpropanoyl)transferase] S-(3-methylbutanoyl)dihydrolipoyllysine (R04097, EC 2.3.1.168). Catalysed by 2-oxoisovalerate dehydrogenase E2 component (dihydrolipoyl transacylase): DBT (103814864).
Step 4: Enzyme N6-(dihydrolipoyl)lysine => Enzyme N6-(lipoyl)lysine. Enzyme N6-(dihydrolipoyl)lysine + NAD+ <=> Enzyme N6-(lipoyl)lysine + NADH + H+ (R07618, EC 1.8.1.4). Catalysed by dihydrolipoyl dehydrogenase: DLD (103813719).
Step 5: From the product of step 3: 3-Methylbutanoyl-CoA => 3-Methylcrotonyl-CoA. 3-Methylbutanoyl-CoA + FAD <=> 3-Methylcrotonyl-CoA + FADH2 (R04095, EC 1.3.8.4, 1.3.8.7). Catalysed by acyl-CoA dehydrogenase: ACADM (103815091); isovaleryl-CoA dehydrogenase: IVD (103822181).
Step 6: 3-Methylcrotonyl-CoA => 3-Methylglutaconyl-CoA. ATP + 3-Methylcrotonyl-CoA + HCO3- <=> ADP + Orthophosphate + 3-Methylglutaconyl-CoA (R04138, EC 6.4.1.4). Catalysed by 3-methylcrotonyl-CoA carboxylase alpha subunit: MCCC1 (103815321); 3-methylcrotonyl-CoA carboxylase beta subunit: 103815231, MCCC2 (103821261).
Step 7: 3-Methylglutaconyl-CoA <=> (S)-3-Hydroxy-3-methylglutaryl-CoA. (S)-3-Hydroxy-3-methylglutaryl-CoA <=> 3-Methylglutaconyl-CoA + H2O (R02085, EC 4.2.1.18). Catalysed by methylglutaconyl-CoA hydratase: AUH (103821285).
Step 8: (S)-3-Hydroxy-3-methylglutaryl-CoA => Acetoacetate. (S)-3-Hydroxy-3-methylglutaryl-CoA <=> Acetyl-CoA + Acetoacetate (R01360, EC 4.1.3.4). Catalysed by hydroxymethylglutaryl-CoA lyase: HMGCLL1 (103819918), HMGCL (103823508).

## Further reactions
3-Methyl-2-oxobutanoic acid + Thiamin diphosphate => 2-Methyl-1-hydroxypropyl-ThPP. 3-Methyl-2-oxobutanoic acid + Thiamin diphosphate <=> 2-Methyl-1-hydroxypropyl-ThPP + CO2 (R07599, EC 1.2.4.4). Catalysed by 2-oxoisovalerate dehydrogenase E1 component subunit beta: BCKDHB.
2-Methyl-1-hydroxypropyl-ThPP + Enzyme N6-(lipoyl)lysine <=> [Dihydrolipoyllysine-residue (2-methylpropanoyl)transferase] S-(2-methylpropanoyl)dihydrolipoyllysine + Thiamin diphosphate (R07600, EC 1.2.4.4). Catalysed by 2-oxoisovalerate dehydrogenase E1 component subunit beta: BCKDHB.
(S)-3-Methyl-2-oxopentanoic acid + Thiamin diphosphate => 2-Methyl-1-hydroxybutyl-ThPP. (S)-3-Methyl-2-oxopentanoic acid + Thiamin diphosphate <=> 2-Methyl-1-hydroxybutyl-ThPP + CO2 (R07603, EC 1.2.4.4). Catalysed by 2-oxoisovalerate dehydrogenase E1 component subunit beta: BCKDHB.
Enzyme N6-(lipoyl)lysine + 2-Methyl-1-hydroxybutyl-ThPP => [Dihydrolipoyllysine-residue (2-methylpropanoyl)transferase] S-(2-methylbutanoyl)dihydrolipoyllysine + Thiamin diphosphate. 2-Methyl-1-hydroxybutyl-ThPP + Enzyme N6-(lipoyl)lysine <=> [Dihydrolipoyllysine-residue (2-methylpropanoyl)transferase] S-(2-methylbutanoyl)dihydrolipoyllysine + Thiamin diphosphate (R07604, EC 1.2.4.4). Catalysed by 2-oxoisovalerate dehydrogenase E1 component subunit beta: BCKDHB.
[Dihydrolipoyllysine-residue (2-methylpropanoyl)transferase] S-(2-methylbutanoyl)dihydrolipoyllysine => (S)-2-Methylbutanoyl-CoA + Enzyme N6-(dihydrolipoyl)lysine. (S)-2-Methylbutanoyl-CoA + Enzyme N6-(dihydrolipoyl)lysine <=> CoA + [Dihydrolipoyllysine-residue (2-methylpropanoyl)transferase] S-(2-methylbutanoyl)dihydrolipoyllysine (R03174, EC 2.3.1.168). Catalysed by 2-oxoisovalerate dehydrogenase E2 component (dihydrolipoyl transacylase): DBT.
(S)-2-Methylbutanoyl-CoA => 2-Methylbut-2-enoyl-CoA. (S)-2-Methylbutanoyl-CoA + Acceptor <=> 2-Methylbut-2-enoyl-CoA + Reduced acceptor (R03172, EC 1.3.8.1, 1.3.8.5, 1.3.8.7). Catalysed by butyryl-CoA dehydrogenase: ACADS (103818033); acyl-CoA dehydrogenase: ACADM; short-chain 2-methylacyl-CoA dehydrogenase: ACADSB (103813777).
2-Methylbut-2-enoyl-CoA => (2S,3S)-3-Hydroxy-2-methylbutanoyl-CoA. (2S,3S)-3-Hydroxy-2-methylbutanoyl-CoA <=> 2-Methylbut-2-enoyl-CoA + H2O (R04204, EC 4.2.1.17). Catalysed by enoyl-CoA hydratase: ECHS1 (103814229); enoyl-CoA hydratase / 3-hydroxyacyl-CoA dehydrogenase / 3,2-trans-enoyl-CoA isomerase: EHHADH (103815479); enoyl-CoA hydratase / long-chain 3-hydroxyacyl-CoA dehydrogenase: HADHA (103824695).
(2S,3S)-3-Hydroxy-2-methylbutanoyl-CoA <=> 2-Methylacetoacetyl-CoA. (2S,3S)-3-Hydroxy-2-methylbutanoyl-CoA + NAD+ <=> 2-Methylacetoacetyl-CoA + NADH + H+ (R04203, EC 1.1.1.35). Catalysed by 3-hydroxyacyl-CoA dehydrogenase: HADH (103826257); enoyl-CoA hydratase / 3-hydroxyacyl-CoA dehydrogenase / 3,2-trans-enoyl-CoA isomerase: EHHADH.
2-Methylacetoacetyl-CoA => Propanoyl-CoA + Acetyl-CoA. Propanoyl-CoA + Acetyl-CoA <=> CoA + 2-Methylacetoacetyl-CoA (R00927, EC 2.3.1.16). Catalysed by acetyl-CoA acyltransferase 2: ACAA2 (103820669); acetyl-CoA acyltransferase: HADHB (103824692); acetyl-CoA acyltransferase 1: ACAA1 (103812699).
Acetyl-CoA <=> Acetoacetyl-CoA. 2 Acetyl-CoA <=> CoA + Acetoacetyl-CoA (R00238, EC 2.3.1.16, 2.3.1.9). Catalysed by acetyl-CoA C-acetyltransferase: ACAT2 (103820614), ACAT1 (103827296); acetyl-CoA acyltransferase 2: ACAA2; acetyl-CoA acyltransferase: HADHB; acetyl-CoA acyltransferase 1: ACAA1.
Acetyl-CoA + Acetoacetyl-CoA => (S)-3-Hydroxy-3-methylglutaryl-CoA. (S)-3-Hydroxy-3-methylglutaryl-CoA + CoA <=> Acetyl-CoA + H2O + Acetoacetyl-CoA (R01978, EC 2.3.3.10). Catalysed by hydroxymethylglutaryl-CoA synthase: HMGCS1 (103824182), HMGCS2 (103824442).
[Dihydrolipoyllysine-residue (2-methylpropanoyl)transferase] S-(2-methylpropanoyl)dihydrolipoyllysine => 2-Methylpropanoyl-CoA + Enzyme N6-(dihydrolipoyl)lysine. 2-Methylpropanoyl-CoA + Enzyme N6-(dihydrolipoyl)lysine <=> CoA + [Dihydrolipoyllysine-residue (2-methylpropanoyl)transferase] S-(2-methylpropanoyl)dihydrolipoyllysine (R02662, EC 2.3.1.168). Catalysed by 2-oxoisovalerate dehydrogenase E2 component (dihydrolipoyl transacylase): DBT.
2-Methylpropanoyl-CoA => 2-Methylprop-2-enoyl-CoA. 2-Methylpropanoyl-CoA + Acceptor <=> 2-Methylprop-2-enoyl-CoA + Reduced acceptor (R02661, EC 1.3.8.1, 1.3.8.5, 1.3.8.7, 1.3.99.-). Catalysed by butyryl-CoA dehydrogenase: ACADS; acyl-CoA dehydrogenase: ACADM; short-chain 2-methylacyl-CoA dehydrogenase: ACADSB; isobutyryl-CoA dehydrogenase: ACAD8 (103823648).
2-Methylprop-2-enoyl-CoA => (S)-3-Hydroxyisobutyryl-CoA. 2-Methylprop-2-enoyl-CoA + H2O <=> (S)-3-Hydroxyisobutyryl-CoA (R04224, EC 4.2.1.17). Catalysed by enoyl-CoA hydratase: ECHS1; enoyl-CoA hydratase / 3-hydroxyacyl-CoA dehydrogenase / 3,2-trans-enoyl-CoA isomerase: EHHADH; enoyl-CoA hydratase / long-chain 3-hydroxyacyl-CoA dehydrogenase: HADHA.
(S)-3-Hydroxyisobutyryl-CoA => (S)-3-Hydroxyisobutyrate. (S)-3-Hydroxyisobutyryl-CoA + H2O <=> CoA + (S)-3-Hydroxyisobutyrate (R05064, EC 3.1.2.4). Catalysed by 3-hydroxyisobutyryl-CoA hydrolase: HIBCH (103814543).
(S)-3-Hydroxyisobutyrate <=> (S)-Methylmalonate semialdehyde. (S)-3-Hydroxyisobutyrate + NAD+ <=> (S)-Methylmalonate semialdehyde + NADH + H+ (R05066, EC 1.1.1.31). Catalysed by 3-hydroxyisobutyrate dehydrogenase: HIBADH (103812905).
(S)-Methylmalonate semialdehyde => Methylmalonate. (S)-Methylmalonate semialdehyde + NAD+ + H2O <=> Methylmalonate + NADH + H+ (R03869, EC 1.2.1.3). Catalysed by aldehyde dehydrogenase (NAD+): ALDH2 (103818306), 103820318, 103825293; aldehyde dehydrogenase family 9 member A1: ALDH9A1 (103823370); aldehyde dehydrogenase family 7 member A1: ALDH7A1 (103821480).
Methylmalonate => (R)-Methylmalonyl-CoA. Methylmalonate + CoA + ATP <=> (R)-Methylmalonyl-CoA + AMP + Diphosphate (R03383, EC 6.2.1.-). Catalysed by malonyl-CoA/methylmalonyl-CoA synthetase: ACSF3 (103816762).
(S)-Methylmalonate semialdehyde => Methylmalonate. Methylmalonate + Hydrogen peroxide <=> (S)-Methylmalonate semialdehyde + Oxygen + H2O (R03871, EC 1.2.3.1). Catalysed by aldehyde oxidase: AOX1 (103814515).
3-Methylcrotonyl-CoA <=> 3-Hydroxyisovaleryl-CoA. 3-Hydroxyisovaleryl-CoA <=> 3-Methylcrotonyl-CoA + H2O (R04137, EC 4.2.1.17). Catalysed by enoyl-CoA hydratase: ECHS1; enoyl-CoA hydratase / 3-hydroxyacyl-CoA dehydrogenase / 3,2-trans-enoyl-CoA isomerase: EHHADH; enoyl-CoA hydratase / long-chain 3-hydroxyacyl-CoA dehydrogenase: HADHA.
Acetoacetate <=> Acetoacetyl-CoA. Succinyl-CoA + Acetoacetate <=> Succinate + Acetoacetyl-CoA (R00410, EC 2.8.3.5). Catalysed by 3-oxoacid CoA-transferase: OXCT1 (103821020).
Acetoacetate => Acetoacetyl-CoA. ATP + Acetoacetate + CoA <=> AMP + Diphosphate + Acetoacetyl-CoA (R01357, EC 6.2.1.16). Catalysed by acetoacetyl-CoA synthetase: AACS (103818197).
L-Valine <=> 3-Methyl-2-oxobutanoic acid. L-Valine + 2-Oxoglutarate <=> 3-Methyl-2-oxobutanoic acid + L-Glutamate (R01214, EC 2.6.1.42). Catalysed by branched-chain amino acid aminotransferase: BCAT1.
(R)-3-Amino-2-methylpropanoate <=> 2-Methyl-3-oxopropanoate. (R)-3-Amino-2-methylpropanoate + Pyruvate <=> 2-Methyl-3-oxopropanoate + L-Alanine (R02050, EC 2.6.1.40). Catalysed by alanine-glyoxylate transaminase / (R)-3-amino-2-methylpropionate-pyruvate transaminase: AGXT2 (103822879).
2-Methyl-3-oxopropanoate => Propanoyl-CoA. 2-Methyl-3-oxopropanoate + CoA + NAD+ <=> Propanoyl-CoA + CO2 + NADH + H+ (R00922, EC 1.2.1.27). Catalysed by malonate-semialdehyde dehydrogenase (acetylating) / methylmalonate-semialdehyde dehydrogenase: ALDH6A1 (103826531).
L-Isoleucine => (S)-3-Methyl-2-oxopentanoic acid. L-Isoleucine + H2O + Oxygen <=> (S)-3-Methyl-2-oxopentanoic acid + Ammonia + Hydrogen peroxide (R02197, EC 1.4.3.2). Catalysed by L-amino-acid oxidase: IL4I1 (103824938).
L-Isoleucine <=> (S)-3-Methyl-2-oxopentanoic acid. L-Isoleucine + 2-Oxoglutarate <=> (S)-3-Methyl-2-oxopentanoic acid + L-Glutamate (R02199, EC 2.6.1.42). Catalysed by branched-chain amino acid aminotransferase: BCAT1.
L-3-Aminoisobutanoate <=> (S)-Methylmalonate semialdehyde. L-3-Aminoisobutanoate + 2-Oxoglutarate <=> (S)-Methylmalonate semialdehyde + L-Glutamate (R04188, EC 2.6.1.22). Catalysed by 4-aminobutyrate aminotransferase / (S)-3-amino-2-methylpropionate transaminase: ABAT (103817737).

## Compounds on the reference map, across all species
Acetyl-CoA; Thiamin diphosphate; Succinyl-CoA; Propanoyl-CoA; L-Leucine; 3-Methyl-2-oxobutanoic acid; Acetoacetate; L-Valine; 4-Methyl-2-oxopentanoate; Acetoacetyl-CoA; 2-Methyl-3-oxopropanoate; (S)-3-Hydroxy-3-methylglutaryl-CoA; L-Isoleucine; 2-Methylpropanoyl-CoA; (S)-3-Methyl-2-oxopentanoic acid; (S)-Methylmalonyl-CoA; (R)-3-Amino-2-methylpropanoate; (R)-Methylmalonyl-CoA; Methylmalonate; 3-Methylbutanoyl-CoA; 3-Methylcrotonyl-CoA; 3-Methylglutaconyl-CoA; L-3-Aminoisobutanoate; 2-Methylacetoacetyl-CoA; 2-Methylbut-2-enoyl-CoA; 2-Methylprop-2-enoyl-CoA; (2S,3S)-3-Hydroxy-2-methylbutanoyl-CoA; Branched chain fatty acid; 3-Hydroxyisovaleryl-CoA; (S)-3-Hydroxyisobutyryl-CoA; (S)-3-Hydroxyisobutyrate; (S)-Methylmalonate semialdehyde; Enzyme N6-(lipoyl)lysine; Enzyme N6-(dihydrolipoyl)lysine; 3-Methyl-1-hydroxybutyl-ThPP; [Dihydrolipoyllysine-residue (2-methylpropanoyl)transferase] S-(3-methylbutanoyl)dihydrolipoyllysine; 2-Methyl-1-hydroxypropyl-ThPP; [Dihydrolipoyllysine-residue (2-methylpropanoyl)transferase] S-(2-methylpropanoyl)dihydrolipoyllysine; 2-Methyl-1-hydroxybutyl-ThPP; [Dihydrolipoyllysine-residue (2-methylpropanoyl)transferase] S-(2-methylbutanoyl)dihydrolipoyllysine; (S)-2-Methylbutanoyl-CoA; 3-Hydroxyisovalerate

## Modules complete in this genome
Propanoyl-CoA metabolism, propanoyl-CoA => succinyl-CoA (M00741)

## Related pathways
Citrate cycle (TCA cycle); Pyrimidine metabolism; Valine, leucine and isoleucine biosynthesis; Propanoate metabolism; Terpenoid backbone biosynthesis
